MapMan bin: Vesicle trafficking > ER export trafficking > Coat protein II (COPII) coatomer machinery > coat protein recruiting > small GTPase (Sar1)
Species: Trochodendron aralioides
Database: MapMan bin assignment (PLAZA 5.0)
Identifier: 22.1.1.2.1
Parent bin: Vesicle trafficking > ER export trafficking > Coat protein II (COPII) coatomer machinery > coat protein recruiting

Genes assigned to this bin (9):
TAR362G0690, TAR362G0163, TAR371G0861, TAR365G0223, TAR633G2824, TAR636G2107, TAR633G0579, TAR636G1408, TAR374G0196
